Proteasomal Pup-dependent pathway in Microbispora triticiradicis

Class: Protein degradation. Proteins placed by automatic annotation (unreviewed entries).

Other members. Genes: pafA (FED44_15695, A0A5R8Z1Q2), pup (FED44_15730, A0A5R8Z205), prcA (FED44_15705, A0A5R8Z229), prcB (FED44_15710, A0A5R8Z283)
